modelc (27410/27410-group-assigment-12): Amino Acid Metabolism
Organism: Vibrio natriegens NBRC 15636 = ATCC 14048 = DSM 759
5 reactions and 5 genes.
The model file names no subsystems; reactions are grouped by the subsystem or pathway that their identifiers have in BiGG, VMH, KEGG or MetaCyc, so a group may be only a fragment of its pathway.

1. L-alanine dehydrogenase (ALAD_L), EC 1.4.1.1
   L-Alanine + H2O + NAD+ -> H+ + NADH + Ammonium + Pyruvate  (cytosol)
   Genes: WP_014231457.1

2. Carboxyspermidine dehydrogenase (CSPMDDH), EC 1.5.1.43
   L-Aspartate 4-semialdehyde + H+ + NADPH + Putrescine -> H2O + NADP+ + Carboxyspermidine  (cytosol)
   Genes: WP_014232392.1

3. Carboxynorspermidine decarboxylase (CSPMDDC), EC 4.1.1.96
   H+ + Carboxyspermidine -> CO2 + Spermidine  (cytosol)
   Genes: WP_014232391.1

4. Ornithine transacetylase (ORNTAC), EC 2.3.1.35
   N2-Acetyl-L-ornithine + L-Glutamate <-> N-Acetyl-L-glutamate + Ornithine  (cytosol)
   Genes: WP_020333656.1

5. Phenylacetate-CoA ligase (hydroxyphenylacetate) (PACCOAL2), EC 6.2.1.-
   ATP + CoA + 4-Hydroxyphenylacetate -> AMP + Diphosphate + 4 Hydroxyphenylacetyl CoA C29H42N7O18P3S  (cytosol)
   Genes: WP_020333764.1